A KEGG organism pathway
Organism: Jeotgalibaca ciconiae (Prokaryotes > Bacteria > Bacilli > Jeotgalibaca)
Projected from a reference pathway through KEGG orthologs, so not all of it need apply to this organism.

[Interactions and regulation (reference wiring, genes placed by orthology)]
EJN90_06145 [cheA] activates EJN90_06155 [cheY] and EJN90_06135 [cheB] by phosphorylation.
EJN90_06135 [cheB] activates and inhibits EJN90_01925 [mcp] group (EJN90_01925 [mcp], EJN90_05780 [mcp], EJN90_06120 [mcp], EJN90_08575 [mcp]) by demethylation.
EJN90_01925 [mcp] group activates the complex of EJN90_06125 [cheW]/EJN90_06160 [cheW] + EJN90_06145 [cheA].
EJN90_06155 [cheY] acts indirectly on the complex of fliY + fliM + fliG.
EJN90_06155 [cheY] dissociates from EJN90_06150 [cheC].
EJN90_06150 [cheC] binds EJN90_06130 [cheD].
EJN90_06130 [cheD] activates EJN90_01925 [mcp] group.
The complex of fliY + fliM + fliG acts indirectly on the complex of EJN90_06285 [motA] + EJN90_06290 [motB].
EJN90_06140 [cheR] activates and inhibits EJN90_01925 [mcp] group by methylation.
fliY inhibits EJN90_06155 [cheY] by dephosphorylation.

[Genes]
EJN90_01925: hypothetical protein [K03406]
EJN90_05780: hypothetical protein [K03406]
EJN90_06120: methyl-accepting chemotaxis protein [K03406]
EJN90_08575: methyl-accepting chemotaxis protein [K03406]
EJN90_06145: chemotaxis protein CheA [K03407; EC 2.7.13.3]
EJN90_06125: chemotaxis protein CheW [K03408]
EJN90_06160: hypothetical protein [K03408]
EJN90_06155: response regulator [K03413]
EJN90_06150: chemotaxis protein CheC [K03410]
EJN90_06135: chemotaxis response regulator protein-glutamate methylesterase [K03412; EC 3.1.1.61, 3.5.1.44]
EJN90_06130: chemotaxis protein CheD [K03411; EC 3.5.1.44]
EJN90_06140: protein-glutamate O-methyltransferase CheR [K00575; EC 2.1.1.80]
fliG (EJN90_06240): flagellar motor switch protein FliG [K02410]
fliM (EJN90_06165): flagellar motor switch protein FliM [K02416]
fliY (EJN90_06170): flagellar motor switch phosphatase FliY [K02417]
EJN90_06285: motility protein A [K02556]
EJN90_06290: chemotaxis protein MotB [K02557]

This pathway is Bacterial chemotaxis - Jeotgalibaca ciconiae.
KEGG pathway jeh02030
Class: Cellular Processes > Cell motility
